EMBL GEMs Enterococcus haemoperoxidus ATCC BAA 382: Galactose metabolism
Organism: Enterococcus haemoperoxidus ATCC BAA 382
6 reactions and 3 genes.
The model file names no subsystems; reactions are grouped by the subsystem or pathway that their identifiers have in BiGG, VMH, KEGG or MetaCyc, so a group may be only a fragment of its pathway.

1. 6-phospho-beta-galactosidase (6PGALSZ)
   H2O + Lactose-6-phosphate => D-Glucose + D-Galactose 6-phosphate  (cytosol)
   Genes: WP_010762905.1

2. Galactose-6-phosphate isomerase (GAL6PI)
   D-Galactose 6-phosphate <=> D-Tagatose 6-phosphate  (cytosol)

3. Galactose 1 phosphate uridylyltransferase (GALT), EC 2.7.7.64
   Alpha-D-Galactose 1-phosphate + H+ + UTP <=> Diphosphate + UDPgalactose  (cytosol)
   Genes: WP_010760508.1

4. Raffinose galactohydrolase (RAFGH), EC 3.2.1.22
   H2O + Raffinose => D-Galactose + Sucrose  (cytosol)
   Genes: WP_010762413.1

5. Beta-glucuronidase (tryptophanyl) (GLCAASE3)
   H2O + Tryptophanyl-beta-D-glucuronide => D-Glucuronate + H+ + L-Tryptophan  (cytosol)

6. Glucuronosyltransferase (tryptophanyl) (GLCURT)
   L-Tryptophan + UDP-D-glucuronate <=> UDP + Tryptophanyl-beta-D-glucuronide  (cytosol)